MapMan bin: Vesicle trafficking > endocytic trafficking > ESCRT-mediated sorting > ESCRT-III complex > component VPS32/SNF7
Species: Schrenkiella parvula
Database: MapMan bin assignment (PLAZA 5.0)
Identifier: 22.4.1.3.2
Parent bin: Vesicle trafficking > endocytic trafficking > ESCRT-mediated sorting > ESCRT-III complex

Genes assigned to this bin (2):
- Sp7g27090
- Sp3g33190
